Short day regulated expression of florigens

Organism: Triticum aestivum
Source: Plant Reactome R-TAE-8934108; GO: inflorescence development (GO:0010229)

Inferred computationally, by protein orthology, from the curated rice pathway; names of forms and residue numbers follow that pathway's proteins.

Parent pathway: Inflorescence development

Steps, following the curated links (steps without a link are placed after those that make their inputs):

(1) Formation of LC2:VIL2 complex
Homologues of LC2 + Homologues of VIL2 -> LC2:VIL2
Location: nucleoplasm
Where:
  Homologues of LC2 = any of LOC123143841, LOC123132281, LOC123136328
  Homologues of VIL2 = any of LOC123102649, LOC123119840
  LC2:VIL2 = complex of Homologues of LC2, Homologues of VIL2

(2) Expression of LF
Outputs: Homologues of LF
Location: nucleoplasm
Negative regulators: LC2:VIL2
Where:
  Homologues of LF = any of LOC123174416, LOC123065284, LOC123097266

(3) Expression of Hd1 under short day photoperiod
Outputs: Homologues of Hd1
Location: nucleoplasm
Negative regulators: Homologues of LF
Where:
  Homologues of Hd1 = any of LOC123159913, LOC123150094, TraesCS7D02G213000
Followed by: step 4

(4) Expression of Ghd8 under short day photoperiod
Outputs: Homologues of Ghd8
Location: nucleoplasm
Activated by: Homologues of Hd1
Where:
  Homologues of Ghd8 = any of TraesCS2B02G378700, LOC123189700, TraesCS2D02G358300

(5) Expression of Hd3a under short day photoperiod
Outputs: Homologues of Hd3a
Location: nucleoplasm
Activated by: Homologues of Ghd8 | Hd1:HAL3
Negative regulators: Homologues of CO3
Where:
  Homologues of Hd3a = any of LOC543392, TraesCS7A02G115400, LOC123162402
  Homologues of CO3 = any of TraesCS5B02G163500, LOC123120799, LOC123103342
  Hd1:HAL3 = complex of Homologues of HAL3, Homologues of Hd1
  Homologues of HAL3 = any of LOC123150633, LOC123159436, LOC123167275

(6) Homodimerization of HAF1
2 Homologues of HAF1 -> HAF1 homodimer
Location: nucleoplasm
Where:
  Homologues of HAF1 = any of LOC123054931, LOC123190785, LOC123047118
  HAF1 homodimer = complex of 2 Homologues of HAF1

(7) Binding of HAF1 to Hd1
HAF1 homodimer + Homologues of Hd1 -> Hd1:HAF1
Location: nucleoplasm
Catalyst: HAF1 homodimer, ubiquitin protein ligase activity
Where:
  Hd1:HAF1 = complex of HAF1 homodimer, Homologues of Hd1

(8) Ubiquitin mediated degradation of Hd1
Hd1:HAF1 -> Homologues of Hd1 ubi
Location: nucleoplasm
Where:
  Homologues of Hd1 ubi = any of LOC123159913 {ubiquitinylated lysine}, LOC123150094 {ubiquitinylated lysine}, TraesCS7D02G213000 {ubiquitinylated lysine}

(9) Expression of RFT1 under short day photoperiod
Outputs: Homologues of Hd3a
Location: nucleoplasm

(10) Expression of MADS51 under short day photoperiod
Outputs: Homologues of MADS51
Location: nucleoplasm
Activated by: Homologues of SDG724
Where:
  Homologues of MADS51 = any of LOC123105975, LOC123063138, LOC100037559, LOC123063136, LOC100859946, LOC123099036, LOC543018, LOC123072047, LOC780673, LOC123080332, TraesCS3A02G432900, LOC123093801
  Homologues of SDG724 = any of LOC123158555, LOC123168672, TraesCS5D02G184500, TraesCS7A02G453700, LOC123103471, TraesCS5B02G177800

(11) Expression of COL13
Outputs: Homologues of COL13
Location: nucleoplasm
Activated by: Homologues of PfrB
Where:
  Homologues of COL13 = any of LOC123051656, LOC123187586, LOC123040720
  Homologues of PfrB = any of TraesCS4A02G122500, LOC123097663, LOC123092340

(12) Expression of COL4
Outputs: Homologues of COL4
Location: nucleoplasm
Where:
  Homologues of COL4 = any of TraesCS6D02G202000, LOC123127672, LOC123137439

(13) Expression of MADS50 (ABA-independent)
Outputs: Homologues of MADS50
Location: nucleoplasm
Where:
  Homologues of MADS50 = any of LOC123093767, LOC123105942, TraesCS4D02G341700

Genes (56): LOC100037559, LOC100859946, LOC123040720, LOC123047118, LOC123051656, LOC123054931, LOC123063136, LOC123063138, LOC123065284, LOC123072047, LOC123080332, LOC123092340, LOC123093767, LOC123093801, LOC123097266, LOC123097663, LOC123099036, LOC123102649, LOC123103342, LOC123103471, LOC123105942, LOC123105975, LOC123119840, LOC123120799, LOC123127672, LOC123132281, LOC123136328, LOC123137439, LOC123143841, LOC123150094, LOC123150633, LOC123158555, LOC123159436, LOC123159913, LOC123162402, LOC123167275, LOC123168672, LOC123174416, LOC123187586, LOC123189700, LOC123190785, LOC543018, LOC543392, LOC780673, TraesCS2B02G378700, TraesCS2D02G358300, TraesCS3A02G432900, TraesCS4A02G122500, TraesCS4D02G341700, TraesCS5B02G163500, TraesCS5B02G177800, TraesCS5D02G184500, TraesCS6D02G202000, TraesCS7A02G115400, TraesCS7A02G453700, TraesCS7D02G213000